Primary bile acid biosynthesis in Drosophila melanogaster
Subsystem of BMID000000141998_fly (Mouse-GEM), a genome-scale metabolic model of Drosophila melanogaster. It holds 26 reactions and 4 genes.
The model file names no subsystems; reactions are grouped by the subsystem or pathway that their identifiers have in BiGG, VMH, KEGG or MetaCyc, so a group may be only a fragment of its pathway.

1. 1 H(+) + 1 NADH(2-) + 1 3alpha,7alpha,12alpha-trihydroxy-24-oxo-5beta-cholestan-26-oyl-CoA(4-) = 1 (24R,25R)-3alpha,7alpha,12alpha,24-tetrahydroxy-5beta-cholestan-26-oyl-CoA + 1 NAD(+) (MNXR24929_i), EC 1.1.1.35
   H(+) + NADH(2-) + 3alpha,7alpha,12alpha-trihydroxy-24-oxo-5beta-cholestan-26-oyl-CoA(4-) <=> NAD(+) + (24R,25R)-3alpha,7alpha,12alpha,24-tetrahydroxy-5beta-cholestan-26-oyl-CoA  (intracellular)
   Genes: Dmel_CG3415_i
   Note: BIOPATH: RXN00228
KEGG: R04812
MXNREF: MNXR24929
REACTOME: REACT_100408, REACT_10065, REACT_101506, REACT_105101, REACT_118552, REACT_133537, REACT_145570, REACT_159234, REACT_31541, REACT_77293, REACT_81715, REACT_84012, REACT_87532, REACT_96433, REACT_96805, REACT_99860
SEED: rxn03289

2. 1 H2O + 1 (24E)-3alpha,7alpha,12alpha-trihydroxy-5beta-cholest-24-en-26-oyl-CoA = 1 (24R,25R)-3alpha,7alpha,12alpha,24-tetrahydroxy-5beta-cholestan-26-oyl-CoA (MNXR56194_i), EC 4.2.1.107
   H2O + (24E)-3alpha,7alpha,12alpha-trihydroxy-5beta-cholest-24-en-26-oyl-CoA <=> (24R,25R)-3alpha,7alpha,12alpha,24-tetrahydroxy-5beta-cholestan-26-oyl-CoA  (intracellular)
   Genes: Dmel_CG3415_i
   Note: BIOPATH: RXN00543
KEGG: R04813
MXNREF: MNXR56194
SEED: rxn03290

3. 1 H(+) + 1 NADH(2-) + 1 3Œ±,7Œ±-dihydroxy-24-oxo-5Œ≤-cholestanoyl CoA = 1 (24R,25R)-3Œ±,7Œ±,24-trihydroxy-5Œ≤-cholestanoyl CoA + 1 NAD(+) (MNXR5449_i), EC 1.1.1.35
   H(+) + NADH(2-) + 3Œ±,7Œ±-dihydroxy-24-oxo-5Œ≤-cholestanoyl CoA <=> NAD(+) + (24R,25R)-3Œ±,7Œ±,24-trihydroxy-5Œ≤-cholestanoyl CoA  (intracellular)
   Genes: Dmel_CG3415_i
   Note: BIOPATH: RXN00087
KEGG: R04810
METACYC: RXN-9848
MXNREF: MNXR5449
REACTOME: REACT_102724, REACT_106598, REACT_115215, REACT_153678, REACT_28171, REACT_29976, REACT_32848, REACT_33370, REACT_83211, REACT_83929, REACT_89448, REACT_90810, REACT_91693, REACT_93233, REACT_98895, REACT_9967
SEED: rxn03287

4. 1 H(+) + 1 NADH(2-) + 1 7alpha-hydroxycholest-4-en-3-one = 1 7alpha-hydroxycholesterol + 1 NAD(+) (MNXR3042_i), EC 1.1.1.145, 1.1.1.181
   H(+) + NADH(2-) + 7alpha-hydroxycholest-4-en-3-one <=> NAD(+) + 7alpha-hydroxycholesterol  (intracellular)
   Note: BIGG: HSD3B7
BRENDA: BR29239, BS187443
KEGG: R04263
METACYC: 1.1.1.181-RXN
MXNREF: MNXR3042
REACTOME: REACT_100422, REACT_10067, REACT_106644, REACT_110364, REACT_158694, REACT_32783, REACT_78838, REACT_80359, REACT_88292, REACT_99689
RHEA: 11896, 11897, 11898, 11899
SEED: rxn02972

5. 1 H2O + 1 NADP(+) + 1 7alpha-hydroxycholesterol = 1 H(+) + 1 cholesterol + 1 dioxygen + 1 NADPH (MNXR4053_i), EC 1.14.13.17
   H2O + NADP(+) + 7alpha-hydroxycholesterol <=> H(+) + NADPH + dioxygen + cholesterol  (intracellular)
   Note: BIGG: P4507A1r
BIOPATH: RXN01276
BRENDA: BR29138, BS186705
KEGG: R01463
METACYC: CHOLESTEROL-7-ALPHA-MONOOXYGENASE-RXN
MXNREF: MNXR4053
REACTOME: REACT_10052, REACT_108891, REACT_110551, REACT_112443, REACT_30185, REACT_79018, REACT_79632, REACT_81654, REACT_85424, REACT_85529, REACT_87361
RHEA: 21812, 21813, 21814, 21815

6. 1 H(+) + 1 dioxygen + 1 NADPH + 1 5beta-cholestane-3alpha,7alpha-diol = 1 5beta-cholestane-3alpha,7alpha,26-triol + 1 H2O + 1 NADP(+) (MNXR4027_i), EC 1.14.13.15
   H(+) + NADPH + dioxygen + 5beta-cholestane-3alpha,7alpha-diol <=> H2O + NADP(+) + 5beta-cholestane-3alpha,7alpha,26-triol  (intracellular)
   Note: BIGG: P45027A14m
BIOPATH: RXN00142
BRENDA: BS386164
KEGG: R04806
METACYC: RXN-9842
MXNREF: MNXR4027
REACTOME: REACT_10075, REACT_108715, REACT_114220, REACT_137713, REACT_28778, REACT_79962, REACT_80898, REACT_81040, REACT_81138, REACT_94333

7. 1 H2O + 1 NADP(+) + 1 (25R)-3alpha,7alpha-dihydroxy-5beta-cholestan-26-oate = 1 3alpha,7alpha-dihydroxy-5beta-cholestan-26-al + 1 dioxygen + 1 NADPH (MNXR55815_i), EC 1.14.13.15
   H2O + NADP(+) + (25R)-3alpha,7alpha-dihydroxy-5beta-cholestan-26-oate <=> NADPH + dioxygen + 3alpha,7alpha-dihydroxy-5beta-cholestan-26-al  (intracellular)
   Note: BIGG: P45027A16m
KEGG: R08760
METACYC: RXN-9844
MXNREF: MNXR55815

8. 1 H2O + 1 NADP(+) + 1 7alpha,12alpha-dihydroxycholest-4-en-3-one = 1 H(+) + 1 dioxygen + 1 7alpha-hydroxycholest-4-en-3-one + 1 NADPH (MNXR4056_i), EC 1.14.13.95
   H2O + NADP(+) + 7alpha,12alpha-dihydroxycholest-4-en-3-one <=> H(+) + NADPH + dioxygen + 7alpha-hydroxycholest-4-en-3-one  (intracellular)
   Note: BIOPATH: RXN01505
BRENDA: BR48568
KEGG: R04826
METACYC: 1.14.13.95-RXN
MXNREF: MNXR4056
REACTOME: REACT_10071, REACT_103388, REACT_115001, REACT_34765, REACT_79540, REACT_92610, REACT_99459
RHEA: 10504, 10505, 10506, 10507

9. 1 H2O + 1 NADP(+) + 1 (25R)-3alpha,7alpha,12alpha-trihydroxy-5beta-cholestan-26-oate = 1 dioxygen + 1 NADPH + 1 (25R)-3alpha,7alpha,12alpha-trihydroxy-5beta-cholestan-26-al (MNXR55814_i), EC 1.14.13.15
   H2O + NADP(+) + (25R)-3alpha,7alpha,12alpha-trihydroxy-5beta-cholestan-26-oate <=> NADPH + dioxygen + (25R)-3alpha,7alpha,12alpha-trihydroxy-5beta-cholestan-26-al  (intracellular)
   Note: BIGG: P45027A13m
KEGG: R08761
METACYC: 1.2.1.40-RXN
MXNREF: MNXR55814
REACTOME: REACT_10001, REACT_100427, REACT_101160, REACT_109913, REACT_34399, REACT_79412, REACT_87395, REACT_92188, REACT_92409, REACT_98761
RHEA: 34627, 34628, 34629, 34630

10. 1 H2O + 1 NADP(+) + 1 (25R)-5beta-cholestane-3alpha,7alpha,12alpha,26-tetrol = 1 H(+) + 1 dioxygen + 1 NADPH + 1 5beta-cholestane-3alpha,7alpha,12alpha-triol (MNXR5555_i), EC 1.14.13.15
   H2O + NADP(+) + (25R)-5beta-cholestane-3alpha,7alpha,12alpha,26-tetrol <=> H(+) + NADPH + dioxygen + 5beta-cholestane-3alpha,7alpha,12alpha-triol  (intracellular)
   Note: BIGG: P45027A11m
BIOPATH: RXN00297
BRENDA: BR40435, BS386161
KEGG: R04807
METACYC: CHOLESTANETRIOL-26-MONOOXYGENASE-RXN
MXNREF: MNXR5555
REACTOME: REACT_10009, REACT_108054, REACT_108262, REACT_147004, REACT_31894, REACT_33735, REACT_34653, REACT_80278, REACT_86095, REACT_89101
RHEA: 14373, 14374, 14375, 14376

11. 1 H(+) + 1 7alpha,12alpha-dihydroxy-5beta-cholestan-3-one + 1 NADPH = 1 NADP(+) + 1 5beta-cholestane-3alpha,7alpha,12alpha-triol (MNXR5932_i), EC 1.1.1.213, 1.1.1.50, 1.1.1.53
   H(+) + NADPH + 7alpha,12alpha-dihydroxy-5beta-cholestan-3-one <=> NADP(+) + 5beta-cholestane-3alpha,7alpha,12alpha-triol  (intracellular)
   Note: BIOPATH: RXN00972
KEGG: R04825
METACYC: RXN-9796
MXNREF: MNXR5932
REACTOME: REACT_10120, REACT_103880, REACT_104573, REACT_112786, REACT_128234, REACT_128904, REACT_135428, REACT_154644, REACT_155686, REACT_156723, REACT_98175
SEED: rxn03296

12. 1 H(+) + 1 7alpha-hydroxycholest-4-en-3-one + 1 NADPH = 1 7alpha-hydroxy-5beta-cholestan-3-one + 1 NADP(+) (MNXR608_i), EC 1.3.1.3, 1.3.99.6
   H(+) + NADPH + 7alpha-hydroxycholest-4-en-3-one <=> NADP(+) + 7alpha-hydroxy-5beta-cholestan-3-one  (intracellular)
   Note: BIGG: AKR1D
BIOPATH: RXN01047
KEGG: R04817
METACYC: RXN-9840
MXNREF: MNXR608
REACTOME: REACT_113482, REACT_115452, REACT_144607, REACT_153325, REACT_154255, REACT_154412, REACT_154822, REACT_157166, REACT_157769, REACT_158391, REACT_83397, REACT_94804, REACT_9972
SEED: rxn03291

13. 1 H(+) + 1 NADPH + 1 7alpha,12alpha-dihydroxycholest-4-en-3-one = 1 7alpha,12alpha-dihydroxy-5beta-cholestan-3-one + 1 NADP(+) (MNXR609_i), EC 1.3.1.3, 1.3.99.6
   H(+) + NADPH + 7alpha,12alpha-dihydroxycholest-4-en-3-one <=> NADP(+) + 7alpha,12alpha-dihydroxy-5beta-cholestan-3-one  (intracellular)
   Note: BIOPATH: RXN00021
KEGG: R04823
METACYC: RXN-9794
MXNREF: MNXR609
REACTOME: REACT_10048, REACT_104786, REACT_114808, REACT_115178, REACT_153238, REACT_154541, REACT_156574, REACT_157376, REACT_158319, REACT_158878, REACT_159449, REACT_32080, REACT_96410, REACT_96852
SEED: rxn14092

14. 1 H(+) + 1 7alpha-hydroxy-5beta-cholestan-3-one + 1 NADPH = 1 NADP(+) + 1 5beta-cholestane-3alpha,7alpha-diol (MNXR5996_i), EC 1.1.1.213, 1.1.1.50, 1.1.1.53
   H(+) + NADPH + 7alpha-hydroxy-5beta-cholestan-3-one <=> NADP(+) + 5beta-cholestane-3alpha,7alpha-diol  (intracellular)
   Note: BIOPATH: RXN01092
KEGG: R04819
METACYC: RXN-9841
MXNREF: MNXR5996
REACTOME: REACT_10068, REACT_109094, REACT_110687, REACT_112971, REACT_127131, REACT_132309, REACT_132917, REACT_154669, REACT_157135, REACT_160019, REACT_28933
SEED: rxn03293

15. 1 H2O + 1 (24E)-3Œ±,7Œ±-dihydroxy-5Œ≤-cholest-24-enoyl-CoA = 1 (24R,25R)-3Œ±,7Œ±,24-trihydroxy-5Œ≤-cholestanoyl CoA (MNXR5842_i), EC 4.2.1.107
   H2O + (24E)-3Œ±,7Œ±-dihydroxy-5Œ≤-cholest-24-enoyl-CoA <=> (24R,25R)-3Œ±,7Œ±,24-trihydroxy-5Œ≤-cholestanoyl CoA  (intracellular)
   Genes: Dmel_CG3415_i
   Note: BIOPATH: RXN00815
KEGG: R04809
METACYC: RXN-9847
MXNREF: MNXR5842
REACTOME: REACT_105755, REACT_113140, REACT_129636, REACT_159831, REACT_30461, REACT_31730, REACT_31847, REACT_83112, REACT_84955, REACT_88140, REACT_93513, REACT_93923, REACT_9952
SEED: rxn03286

16. 1 (25R)-3alpha,7alpha-dihydroxy-5beta-cholestan-26-oyl-CoA(4-) = 1 (25S)-3Œ±,7Œ±-dihydroxy-5Œ≤-cholestanoyl-CoA (MNXR18350_i), EC 5.1.99.4
   (25R)-3alpha,7alpha-dihydroxy-5beta-cholestan-26-oyl-CoA(4-) <=> (25S)-3Œ±,7Œ±-dihydroxy-5Œ≤-cholestanoyl-CoA  (intracellular)
   Genes: Dmel_CG9319_i
   Note: KEGG: R08739
METACYC: RXN-9845
MXNREF: MNXR18350
SEED: rxn14274

17. 1 AH2 + 1 (24E)-3Œ±,7Œ±-dihydroxy-5Œ≤-cholest-24-enoyl-CoA = 1 (25S)-3Œ±,7Œ±-dihydroxy-5Œ≤-cholestanoyl-CoA + 1 an oxidized electron acceptor (MNXR60901_i), EC 1.17.99.3
   AH2 + (24E)-3Œ±,7Œ±-dihydroxy-5Œ≤-cholest-24-enoyl-CoA <=> an oxidized electron acceptor + (25S)-3Œ±,7Œ±-dihydroxy-5Œ≤-cholestanoyl-CoA  (intracellular)
   Note: KEGG: R08740
METACYC: RXN-9846
MXNREF: MNXR60901

18. 1 AH2 + 1 (24E)-3alpha,7alpha,12alpha-trihydroxy-5beta-cholest-24-en-26-oyl-CoA = 1 (25S)-3Œ±,7Œ±,12Œ±-trihydroxy-5Œ≤-cholestanoyl-CoA + 1 an oxidized electron acceptor (MNXR60900_i), EC 1.17.99.-, 1.17.99.3
   AH2 + (24E)-3alpha,7alpha,12alpha-trihydroxy-5beta-cholest-24-en-26-oyl-CoA <=> an oxidized electron acceptor + (25S)-3Œ±,7Œ±,12Œ±-trihydroxy-5Œ≤-cholestanoyl-CoA  (intracellular)
   Note: KEGG: R08735
METACYC: RXN-9798
MXNREF: MNXR60900

19. 1 (25R)-3alpha,7alpha,12alpha-trihydroxy-5beta-cholestan-26-oyl-CoA(4-) = 1 (25S)-3Œ±,7Œ±,12Œ±-trihydroxy-5Œ≤-cholestanoyl-CoA (MNXR60899_i), EC 5.1.99.4
   (25R)-3alpha,7alpha,12alpha-trihydroxy-5beta-cholestan-26-oyl-CoA(4-) <=> (25S)-3Œ±,7Œ±,12Œ±-trihydroxy-5Œ≤-cholestanoyl-CoA  (intracellular)
   Genes: Dmel_CG9319_i
   Note: KEGG: R08734
METACYC: RXN-9797
MXNREF: MNXR60899
REACTOME: REACT_100353, REACT_110602, REACT_113867, REACT_78993, REACT_79836, REACT_80570, REACT_83537, REACT_88102, REACT_91143, REACT_91276, REACT_97244, REACT_98569, REACT_9998
SEED: rxn14311

20. 1 CoA + 1 3alpha,7alpha,12alpha-trihydroxy-24-oxo-5beta-cholestan-26-oyl-CoA(4-) = 1 choloyl-CoA + 1 propionyl-CoA(4-) (MNXR4790_i), EC 2.3.1.154, 2.3.1.16, 2.3.1.176
   CoA + 3alpha,7alpha,12alpha-trihydroxy-24-oxo-5beta-cholestan-26-oyl-CoA(4-) <=> propionyl-CoA(4-) + choloyl-CoA  (intracellular)
   Genes: Dmel_CG17320_i or Dmel_CG17597_i
   Note: BIGG: SCPx
BIOPATH: RXN00440
BRENDA: BS189530
KEGG: R03719
MXNREF: MNXR4790
REACTOME: REACT_10113, REACT_103602, REACT_106537, REACT_144764, REACT_156094, REACT_30272, REACT_30631, REACT_34164, REACT_78210
RHEA: 16865, 16866, 16867, 16868
SEED: rxn02639

21. 1 H(+) + 1 CoA + 1 glycocholate = 1 glycine + 1 choloyl-CoA (MNXR929_i), EC 2.3.1.65
   H(+) + CoA + glycocholate <=> glycine + choloyl-CoA  (intracellular)
   Note: BIGG: BAAT1x
BIOPATH: RXN01542
BRENDA: BR44066
KEGG: R03718
METACYC: GLYCINE-N-CHOLOYLTRANSFERASE-RXN
MXNREF: MNXR929
RHEA: 14001, 14002, 14003, 14004
SEED: rxn02638

22. 1 H(+) + 1 CoA + 1 glycochenodeoxycholate = 1 glycine + 1 chenodeoxycholoyl-CoA (MNXR932_i), EC 2.3.1.65
   H(+) + CoA + glycochenodeoxycholate <=> glycine + chenodeoxycholoyl-CoA  (intracellular)
   Note: BIGG: BAAT4x
KEGG: R08744
METACYC: RXN-9851
MXNREF: MNXR932
SEED: rxn14193

23. 1 CoA + 1 3Œ±,7Œ±-dihydroxy-24-oxo-5Œ≤-cholestanoyl CoA = 1 chenodeoxycholoyl-CoA + 1 propionyl-CoA(4-) (MNXR5419_i), EC 2.3.1.154, 2.3.1.176
   CoA + 3Œ±,7Œ±-dihydroxy-24-oxo-5Œ≤-cholestanoyl CoA <=> propionyl-CoA(4-) + chenodeoxycholoyl-CoA  (intracellular)
   Genes: Dmel_CG17320_i or Dmel_CG17597_i
   Note: BIOPATH: RXN00028
KEGG: R04811
MXNREF: MNXR5419
REACTOME: REACT_10103, REACT_105102, REACT_105774, REACT_107318, REACT_139341, REACT_155676, REACT_30668, REACT_77524, REACT_81392, REACT_86720
SEED: rxn14138

24. 1 H(+) + 1 CoA + 1 taurochenodeoxycholate = 1 taurine + 1 chenodeoxycholoyl-CoA (MNXR933_i), EC 2.3.1.65
   H(+) + CoA + taurochenodeoxycholate <=> taurine + chenodeoxycholoyl-CoA  (intracellular)
   Note: BIGG: BAAT5x
KEGG: R08745
METACYC: RXN-9852
MXNREF: MNXR933
SEED: rxn14228

25. 1 diphosphate(3-) + 1 AMP + 1 (25R)-3alpha,7alpha,12alpha-trihydroxy-5beta-cholestan-26-oyl-CoA(4-) = 1 CoA + 1 ATP + 1 (25R)-3alpha,7alpha,12alpha-trihydroxy-5beta-cholestan-26-oate (MNXR5335_i), EC 6.2.1.3, 6.2.1.7
   diphosphate(3-) + AMP + (25R)-3alpha,7alpha,12alpha-trihydroxy-5beta-cholestan-26-oyl-CoA(4-) <=> CoA + ATP + (25R)-3alpha,7alpha,12alpha-trihydroxy-5beta-cholestan-26-oate  (intracellular)
   Note: BRENDA: BS363620
KEGG: R08733
METACYC: 6.2.1.29-RXN
MXNREF: MNXR5335
REACTOME: REACT_100146, REACT_10020, REACT_10049, REACT_104748, REACT_106582, REACT_110400, REACT_112696, REACT_114941, REACT_115037, REACT_159550, REACT_28477, REACT_35907, REACT_78613, REACT_79206, REACT_86910, REACT_89914, REACT_92094
RHEA: 22976, 22977, 22978, 22979
SEED: rxn14296

26. 1 diphosphate(3-) + 1 AMP + 1 (25R)-3alpha,7alpha-dihydroxy-5beta-cholestan-26-oyl-CoA(4-) = 1 CoA + 1 ATP + 1 (25R)-3alpha,7alpha-dihydroxy-5beta-cholestan-26-oate (MNXR5334_i), EC 6.2.1.28, 6.2.1.7
   diphosphate(3-) + AMP + (25R)-3alpha,7alpha-dihydroxy-5beta-cholestan-26-oyl-CoA(4-) <=> CoA + ATP + (25R)-3alpha,7alpha-dihydroxy-5beta-cholestan-26-oate  (intracellular)
   Note: BRENDA: BR80
KEGG: R08738
METACYC: 6.2.1.28-RXN
MXNREF: MNXR5334
RHEA: 21776, 21777, 21778, 21779
SEED: rxn14212